# RNA processing > ribonuclease activities > RNA-dependent RNase P complex > component RPP29/POP4

Organism: Actinidia chinensis
Source: MapMan bin assignment (PLAZA 5.0)

Genes assigned to this bin (2):
- Actinidia13103
- Actinidia05269

Identifier: 16.6.3.4
Parent bin: RNA processing > ribonuclease activities > RNA-dependent RNase P complex
